Acetyl-CoA biosynthesis in Phaeomoniella chlamydospora

Class: Metabolic intermediate biosynthesis. Proteins placed by automatic annotation (unreviewed entries).

Sub-pathway: acetyl-CoA from acetate
Step 1 of 2: acetate kinase (EC 2.7.2.1). Genes: UCRPC4_g02938 (A0A0G2GIQ0)
  acetate + ATP = acetyl phosphate + ADP [RHEA:11352]
